Peptidoglycan biosynthesis in Pyruvatibacter mobilis

Class: Cell wall biogenesis. Proteins placed by automatic annotation (unreviewed entries).

Member: D-alanine--D-alanine ligase (EC 6.3.2.4). Genes: ddl (GTQ45_12810, A0A845QD72)
  2 D-alanine + ATP = D-alanyl-D-alanine + ADP + phosphate + H(+) [RHEA:11224]
Member: UDP-N-acetylmuramate dehydrogenase (EC 1.3.1.98). Genes: murB (GTQ45_12815, A0A845QEF6)
  UDP-N-acetyl-alpha-D-muramate + NADP(+) = UDP-N-acetyl-3-O-(1-carboxyvinyl)-alpha-D-glucosamine + NADPH + H(+) [RHEA:12248]
Member: glutamate racemase (EC 5.1.1.3). Genes: murI (GTQ45_04380, A0A845Q8N0)
  L-glutamate = D-glutamate [RHEA:12813]
Member: UDP-N-acetylmuramoyl-L-alanine--D-glutamate ligase (EC 6.3.2.9). Genes: murD (GTQ45_12835, A0A845QEJ8)
  UDP-N-acetyl-alpha-D-muramoyl-L-alanine + D-glutamate + ATP = UDP-N-acetyl-alpha-D-muramoyl-L-alanyl-D-glutamate + ADP + phosphate + H(+) [RHEA:16429]
Member: UDP-N-acetylglucosamine 1-carboxyvinyltransferase (EC 2.5.1.7). Genes: murA (GTQ45_11690, A0A845QDT8)
  phosphoenolpyruvate + UDP-N-acetyl-alpha-D-glucosamine = UDP-N-acetyl-3-O-(1-carboxyvinyl)-alpha-D-glucosamine + phosphate [RHEA:18681]
Member: UDP-N-acetylmuramate--L-alanine ligase (EC 6.3.2.8). Genes: murC (GTQ45_12820, A0A845QDU7)
  UDP-N-acetyl-alpha-D-muramate + L-alanine + ATP = UDP-N-acetyl-alpha-D-muramoyl-L-alanine + ADP + phosphate + H(+) [RHEA:23372]
Member: UDP-N-acetylmuramoyl-L-alanyl-D-glutamate--2,6-diaminopimelate ligase (EC 6.3.2.13). Genes: murE (GTQ45_12850, A0A845QDG5)
  UDP-N-acetyl-alpha-D-muramoyl-L-alanyl-D-glutamate + meso-2,6-diaminopimelate + ATP = UDP-N-acetyl-alpha-D-muramoyl-L-alanyl-gamma-D-glutamyl-meso-2,6-diaminopimelate + ADP + phosphate + H(+) [RHEA:23676]
Member: peptidoglycan glycosyltransferase (EC 2.4.99.28). Genes: GTQ45_04690 (A0A845Q8U5), mtgA (GTQ45_04570, A0A845Q9D1), GTQ45_06430 (A0A845Q9Q2), GTQ45_07440 (A0A845QA90), rodA (GTQ45_12535, A0A845QEW8)
  [GlcNAc-(1->4)-Mur2Ac(oyl-L-Ala-gamma-D-Glu-L-Lys-D-Ala-D-Ala)](n)-di-trans,octa-cis-undecaprenyl diphosphate + beta-D-GlcNAc-(1->4)-Mur2Ac(oyl-L-Ala-gamma-D-Glu-L-Lys-D-Ala-D-Ala)-di-trans,octa-cis-undecaprenyl diphosphate = [GlcNAc-(1->4)-Mur2Ac(oyl-L-Ala-gamma-D-Glu-L-Lys-D-Ala-D-Ala)](n+1)-di-trans,octa-cis-undecaprenyl diphosphate + di-trans,octa-cis-undecaprenyl diphosphate + H(+) [RHEA:23708]
Member: UDP-N-acetylmuramoyl-tripeptide--D-alanyl-D-alanine ligase (EC 6.3.2.10). Genes: murF (GTQ45_12845, A0A845QDH0)
  D-alanyl-D-alanine + UDP-N-acetyl-alpha-D-muramoyl-L-alanyl-gamma-D-glutamyl-meso-2,6-diaminopimelate + ATP = UDP-N-acetyl-alpha-D-muramoyl-L-alanyl-gamma-D-glutamyl-meso-2,6-diaminopimeloyl-D-alanyl-D-alanine + ADP + phosphate + H(+) [RHEA:28374]
Member: phospho-N-acetylmuramoyl-pentapeptide-transferase (EC 2.7.8.13). Genes: mraY (GTQ45_12840, A0A845QF50)
  UDP-N-acetyl-alpha-D-muramoyl-L-alanyl-gamma-D-glutamyl-meso-2,6-diaminopimeloyl-D-alanyl-D-alanine + di-trans,octa-cis-undecaprenyl phosphate = di-trans,octa-cis-undecaprenyl diphospho-N-acetyl-alpha-D-muramoyl-L-alanyl-D-glutamyl-meso-2,6-diaminopimeloyl-D-alanyl-D-alanine + UMP [RHEA:28386]
Member: undecaprenyldiphospho-muramoylpentapeptide beta-N-acetylglucosaminyltransferase (EC 2.4.1.227). Genes: murG (GTQ45_12825, A0A845QE76)
  di-trans,octa-cis-undecaprenyl diphospho-N-acetyl-alpha-D-muramoyl-L-alanyl-D-glutamyl-meso-2,6-diaminopimeloyl-D-alanyl-D-alanine + UDP-N-acetyl-alpha-D-glucosamine = di-trans,octa-cis-undecaprenyl diphospho-[N-acetyl-alpha-D-glucosaminyl-(1->4)]-N-acetyl-alpha-D-muramoyl-L-alanyl-D-glutamyl-meso-2,6-diaminopimeloyl-D-alanyl-D-alanine + UDP + H(+) [RHEA:31227]
Other members. Genes: murJ (GTQ45_05015, A0A845QA68), GTQ45_08790 (A0A845QBS0), GTQ45_09985 (A0A845QD12)
